Target: Tmem165
Organism: Rattus norvegicus (translated from human by orthology)
Evidence: text mining, prediction, high-throughput screens or automatic expansion of pathway diagrams; not curated as such by hand
Identifier: Q4V899
Protein name: Putative divalent cation/proton antiporter TMEM165

Text-mined or predicted regulation:
1. Transcription factors without a cited paper, each regulates transcription of Tmem165: E2f4, Ets1, Fos, Foxa1, Gata3, Hnf4a, Tfap2c [PAZAR, DoRothEA confidence D]; Kmt2a, Nfatc1 [ReMap, DoRothEA confidence D]; Tal1 [ENCODE-proximal]